Ligand: LEP
Organism: Canis lupus familiaris
Protein name: Leptin

Receptors in cell-cell communication lists:
1. LEPR: listed by ConnectomeDB2025; inferred from the human pair; PMID 37002197, 9463481
2. LRP2: listed by ConnectomeDB2025; inferred from the human pair; PMID 15131016